Transport in Mannheimia succiniciproducens MBEL55E
Subsystem of EMBL GEMs Mannheimia succiniciproducens MBEL55E, a genome-scale metabolic model of Mannheimia succiniciproducens MBEL55E. It holds 69 reactions and 86 genes.
The model file names no subsystems; reactions are grouped by the subsystem or pathway that their identifiers have in BiGG, VMH, KEGG or MetaCyc, so a group may be only a fragment of its pathway.

reaction | equation | compartment | EC | gene rule | PMID
2PGLYCt6: 2 Phosphoglycolate transport inout via proton symport | H+ [extracellular space] + 2-Phosphoglycolate [extracellular space] <=> 2-Phosphoglycolate [cytosol] + H+ [cytosol] | several | - | - | -
ACGApts: N-Acetyl-D-glucosamine transport via PEP:Pyr PTS | Phosphoenolpyruvate [cytosol] + N-Acetyl-D-glucosamine [extracellular space] => N-Acetyl-D-glucosamine 6-phosphate [cytosol] + Pyruvate [cytosol] | several | - | WP_011200582.1 and WP_011200682.1 and WP_011200683.1 | -
ADNt2: Adenosine transport in via proton symport | Adenosine [extracellular space] + H+ [extracellular space] => Adenosine [cytosol] + H+ [cytosol] | several | - | WP_011201057.1 | -
ARBabc: L-arabinose transport via ABC system | ATP [cytosol] + H2O [cytosol] + L-Arabinose [extracellular space] => ADP [cytosol] + L-Arabinose [cytosol] + H+ [cytosol] + Phosphate [cytosol] | several | 3.6.3.17 | WP_011199246.1 and WP_011199247.1 and WP_041639429.1 | -
ARBt2r: L-arabinose transport via proton symport | L-Arabinose [extracellular space] + H+ [extracellular space] <=> L-Arabinose [cytosol] + H+ [cytosol] | several | - | WP_011200583.1 | -
COBALTt5: Cobalt (Co+2) transport via diffusion (extracellular to cytoplasm) | Co2+ [cytosol] <=> Co2+ [extracellular space] | several | - | - | -
Cuabc: Copper transport via ABC system | ATP [cytosol] + H2O [cytosol] + Cu2+ [extracellular space] => ADP [cytosol] + Cu2+ [cytosol] + H+ [cytosol] + Phosphate [cytosol] | several | 3.6.3.4 | - | -
CYTDt2: Cytidine transport in via proton symport | Cytidine [extracellular space] + H+ [extracellular space] => Cytidine [cytosol] + H+ [cytosol] | several | - | WP_011201057.1 | -
DALAt2r: D-alanine transport via proton symport | D-Alanine [extracellular space] + H+ [extracellular space] <=> D-Alanine [cytosol] + H+ [cytosol] | several | - | WP_041639614.1 | -
FE2abc: Iron (II) transport via ABC system | ATP [cytosol] + H2O [cytosol] + Fe2+ [extracellular space] => ADP [cytosol] + Fe2+ [cytosol] + H+ [cytosol] + Phosphate [cytosol] | several | - | WP_011199549.1 | -
FRUpts: D-fructose transport via PEP:Pyr PTS | Phosphoenolpyruvate [cytosol] + D-Fructose [extracellular space] => D-Fructose 1-phosphate [cytosol] + Pyruvate [cytosol] | several | - | WP_011200682.1 and WP_011200683.1 and WP_011201332.1 and WP_041640074.1 | -
FUMt2r: Fumarate reversible transport via symport | Fumarate [extracellular space] + H+ [extracellular space] <=> Fumarate [cytosol] + H+ [cytosol] | several | - | WP_011200147.1 | -
G6Pt6_2: Glucose-6-phosphate transport via phosphate antiport | 2 Phosphate [cytosol] + D-Glucose 6-phosphate [extracellular space] => D-Glucose 6-phosphate [cytosol] + 2 Phosphate [extracellular space] | several | - | WP_011201433.1 | -
GALabc: D-galactose transport via ABC system | ATP [cytosol] + H2O [cytosol] + D-Galactose [extracellular space] => ADP [cytosol] + D-Galactose [cytosol] + H+ [cytosol] + Phosphate [cytosol] | several | 3.6.3.17 | WP_011199820.1 and WP_011199821.1 and WP_011199822.1 | -
GALTpts: Galactitol transport via PEP:Pyr PTS | Phosphoenolpyruvate [cytosol] + Galactitol [extracellular space] => Galactitol 1-phosphate [cytosol] + Pyruvate [cytosol] | several | - | - | -
GAMpts: D-glucosamine transport via PEP:Pyr PTS | Phosphoenolpyruvate [cytosol] + D-Glucosamine [extracellular space] => D-Glucosamine 6-phosphate [cytosol] + Pyruvate [cytosol] | several | - | WP_011199795.1 and WP_011199796.1 and WP_011199797.1 and WP_011200682.1 and WP_011200683.1 | -
GLCNt2r: D-gluconate transport via proton symport, reversible | D-Gluconate [extracellular space] + H+ [extracellular space] <=> D-Gluconate [cytosol] + H+ [cytosol] | several | - | WP_011199867.1 or WP_041639499.1 or WP_041640038.1 | -
GLCpts: D-glucose transport via PEP:Pyr PTS | Phosphoenolpyruvate [cytosol] + D-Glucose [extracellular space] => D-Glucose 6-phosphate [cytosol] + Pyruvate [cytosol] | several | - | WP_011199795.1 and WP_011199796.1 and WP_011199797.1 and WP_011200682.1 and WP_011200683.1 | -
GLNabc: L-glutamine transport via ABC system | ATP [cytosol] + H2O [cytosol] + L-Glutamine [extracellular space] => ADP [cytosol] + L-Glutamine [cytosol] + H+ [cytosol] + Phosphate [cytosol] | several | 3.6.3.21 | (WP_011200449.1 and WP_011200450.1 and WP_011200451.1) or (WP_011200852.1 and WP_011200853.1 and WP_011200854.1 and WP_041639914.1) | -
GLUt2r: L glutamate transport via proton symport  reversible | L-Glutamate [extracellular space] + H+ [extracellular space] <=> L-Glutamate [cytosol] + H+ [cytosol] | several | - | WP_011199214.1 | -
GLUt4: Na+/glutamate symport | L-Glutamate [extracellular space] + Sodium [extracellular space] => L-Glutamate [cytosol] + Sodium [cytosol] | several | - | WP_011199214.1 | -
GLY3Pt2: Glycerol 3 phosphate transport in via proton symport | Glycerol 3-phosphate [extracellular space] + H+ [extracellular space] => Glycerol 3-phosphate [cytosol] + H+ [cytosol] | several | - | WP_011201436.1 | -
GLYBt2r: Glycine betaine transport via proton symport, reversible | Glycine betaine [extracellular space] + H+ [extracellular space] <=> Glycine betaine [cytosol] + H+ [cytosol] | several | - | WP_041639470.1 | -
GLYC3Pt6: Glycerol-3-phosphate : phosphate antiporter | Phosphate [cytosol] + Glycerol 3-phosphate [extracellular space] => Glycerol 3-phosphate [cytosol] + Phosphate [extracellular space] | several | - | WP_011201436.1 or WP_041640048.1 | -
GLYCt1: Glycerol transport via uniport (facilitated diffusion) | Glycerol [extracellular space] => Glycerol [cytosol] | several | - | WP_041640046.1 | -
HDCAt2: Hexadecanoate transport via proton symport | H+ [extracellular space] + Hexadecanoate (n-C16:0) [extracellular space] => H+ [cytosol] + Hexadecanoate (n-C16:0) [cytosol] | several | - | WP_011199817.1 | -
HDCAt2pp: Hexadecanoate transport via proton symport | H+ [periplasm] + Hexadecanoate (n-C16:0) [periplasm] => H+ [cytosol] + Hexadecanoate (n-C16:0) [cytosol] | several | - | WP_011199817.1 | -
ILEt2r: L isoleucine reversible transport via proton symport | H+ [extracellular space] + L-Isoleucine [extracellular space] <=> H+ [cytosol] + L-Isoleucine [cytosol] | several | - | WP_011199668.1 or (WP_011199943.1 and WP_011199944.1) | -
INSTt2: Inositol transport in via proton symport | H+ [extracellular space] + Myo-Inositol [extracellular space] <=> H+ [cytosol] + Myo-Inositol [cytosol] | several | - | - | -
LEUt2r: L leucine reversible transport via proton symport | H+ [extracellular space] + L-Leucine [extracellular space] <=> H+ [cytosol] + L-Leucine [cytosol] | several | - | WP_011199668.1 or (WP_011199943.1 and WP_011199944.1) | -
MAL_Dt2: D malate transport in via proton symport | H+ [extracellular space] + D-Malate [extracellular space] => H+ [cytosol] + D-Malate [cytosol] | several | - | - | -
MALt10: Malate HNa lactate antiporter | L-Lactate [cytosol] + Sodium [cytosol] + 2 H+ [extracellular space] + L-Malate [extracellular space] => 2 H+ [cytosol] + L-Malate [cytosol] + L-Lactate [extracellular space] + Sodium [extracellular space] | several | - | WP_011200495.1 | -
MALt2r: L malate reversible transport via proton symport | H+ [extracellular space] + L-Malate [extracellular space] <=> H+ [cytosol] + L-Malate [cytosol] | several | - | WP_011200147.1 | -
MALTabc: Maltose transport via ABC system | ATP [cytosol] + H2O [cytosol] + Maltose [extracellular space] => ADP [cytosol] + H+ [cytosol] + Maltose [cytosol] + Phosphate [cytosol] | several | 3.6.3.19 | WP_011201221.1 and WP_011201222.1 and WP_011201223.1 and WP_011201224.1 and WP_011201225.1 | -
MALTHXabc: Maltohexaose transport via ABC system | ATP [cytosol] + H2O [cytosol] + Maltohexaose [extracellular space] => ADP [cytosol] + H+ [cytosol] + Maltohexaose [cytosol] + Phosphate [cytosol] | several | - | WP_011201221.1 and WP_011201222.1 and WP_011201223.1 and WP_011201224.1 and WP_011201225.1 | -
MALTTRabc: Maltotriose transport via ABC system | ATP [cytosol] + H2O [cytosol] + Maltotriose [extracellular space] => ADP [cytosol] + H+ [cytosol] + Maltotriose [cytosol] + Phosphate [cytosol] | several | 3.6.3 | WP_011201221.1 and WP_011201222.1 and WP_011201223.1 and WP_011201224.1 and WP_011201225.1 | -
MANpts: D-mannose transport via PEP:Pyr PTS | Phosphoenolpyruvate [cytosol] + D-Mannose [extracellular space] => D-Mannose 6-phosphate [cytosol] + Pyruvate [cytosol] | several | - | WP_011199795.1 and WP_011199796.1 and WP_011199797.1 and WP_011200682.1 and WP_011200683.1 | -
METabc: L-methionine transport via ABC system | ATP [cytosol] + H2O [cytosol] + L-Methionine [extracellular space] => ADP [cytosol] + H+ [cytosol] + L-Methionine [cytosol] + Phosphate [cytosol] | several | - | WP_011199614.1 and WP_011199616.1 and WP_041639525.1 | -
MNLpts: Mannitol transport via PEP:Pyr PTS | Phosphoenolpyruvate [cytosol] + D-Mannitol [extracellular space] => D-Mannitol 1-phosphate [cytosol] + Pyruvate [cytosol] | several | - | WP_011199593.1 and WP_011200682.1 and WP_011200683.1 | -
MNt2: Manganese transport in via proton symport | H+ [extracellular space] + Mn2+ [extracellular space] => H+ [cytosol] + Mn2+ [cytosol] | several | - | - | -
MSO3abc: Methanesulfonate transport via ABC system | ATP [cytosol] + H2O [cytosol] + Methanesulfonate [extracellular space] => ADP [cytosol] + H+ [cytosol] + Methanesulfonate [cytosol] + Phosphate [cytosol] | several | - | - | -
NADHNQR: NADH: quinone oxidoreductas, NQR-type | 4 H+ [cytosol] + Sodium [cytosol] + Nicotinamide adenine dinucleotide - reduced [cytosol] + Ubiquinone-8 [cytosol] => Nicotinamide adenine dinucleotide [cytosol] + Ubiquinol-8 [cytosol] + 3 H+ [periplasm] + Sodium [periplasm] | several | - | WP_011199486.1 and WP_011199487.1 and WP_011199488.1 and WP_011199489.1 and WP_011199490.1 and WP_011199491.1 | -
NAt3_2: Sodium proton antiporter (H:NA is 2) | Sodium [cytosol] + 2 H+ [extracellular space] => 2 H+ [cytosol] + Sodium [extracellular space] | several | - | WP_011199880.1 or WP_041640229.1 | -
OCDCAt2: Octadecanoate transport via proton symport | H+ [extracellular space] + Octadecanoate (n-C18:0) [extracellular space] => H+ [cytosol] + Octadecanoate (n-C18:0) [cytosol] | several | - | WP_011199817.1 | -
OCDCAt2pp: Octadecanoate transport via proton symport | H+ [periplasm] + Octadecanoate (n-C18:0) [periplasm] => H+ [cytosol] + Octadecanoate (n-C18:0) [cytosol] | several | - | WP_011201390.1 | -
OCDCEAt2pp: Octadecenoate transport via proton symport | H+ [periplasm] + Octadecenoate (n-C18:1) [periplasm] => H+ [cytosol] + Octadecenoate (n-C18:1) [cytosol] | several | - | WP_011201390.1 | -
PROabc: L-proline transport via ABC system | ATP [cytosol] + H2O [cytosol] + L-Proline [extracellular space] => ADP [cytosol] + H+ [cytosol] + Phosphate [cytosol] + L-Proline [cytosol] | several | - | WP_011199728.1 and WP_011199729.1 and WP_011199730.1 | -
PTRCabc: Putrescine transport via ABC system | ATP [cytosol] + H2O [cytosol] + Putrescine [extracellular space] => ADP [cytosol] + H+ [cytosol] + Phosphate [cytosol] + Putrescine [cytosol] | several | 3.6.3.31 | WP_011199989.1 and WP_011199990.1 and WP_011199991.1 and WP_041639629.1 | -
RAFFINt2: Raffinose transport in via proton symport | H+ [extracellular space] + Raffinose [extracellular space] => H+ [cytosol] + Raffinose [cytosol] | several | - | - | -
RNF: Ferredoxin:NAD oxidoreductase ( 2 protons traslocation) | 3 H+ [cytosol] + Nicotinamide adenine dinucleotide [cytosol] + Ferredoxin (reduced form 4:2) [cytosol] => Nicotinamide adenine dinucleotide - reduced [cytosol] + 2 H+ [extracellular space] + Ferredoxin (oxidized form 4:2) [cytosol] | several | - | WP_011200094.1 and WP_011200095.1 and WP_011200096.1 and WP_011200097.1 and WP_011200098.1 and WP_011200099.1 | -
SPMDabc: Spermidine transport via ABC system | ATP [cytosol] + H2O [cytosol] + Spermidine [extracellular space] => ADP [cytosol] + H+ [cytosol] + Phosphate [cytosol] + Spermidine [cytosol] | several | 3.6.3.31 | WP_011199989.1 and WP_011199990.1 and WP_011199991.1 and WP_041639629.1 | -
St: Sulfur diffusion | Sulfur [extracellular space] <=> Sulfur [cytosol] | several | - | none (spontaneous) | -
SUCCt2b: Succinate efflux via proton symport | H+ [cytosol] + Succinate [cytosol] => H+ [extracellular space] + Succinate [extracellular space] | several | - | WP_011200725.1 | -
SUCpts: Sucrose transport via PEP:Pyr PTS | Phosphoenolpyruvate [cytosol] + Sucrose [extracellular space] => Pyruvate [cytosol] + Sucrose 6-phosphate [cytosol] | several | - | WP_041639616.1 | -
SULabc: Sulfate transport via ABC system | ATP [cytosol] + H2O [cytosol] + Sulfate [extracellular space] => ADP [cytosol] + H+ [cytosol] + Phosphate [cytosol] + Sulfate [cytosol] | several | 3.6.3.25 | WP_011200434.1 and WP_011200435.1 and WP_041639774.1 and WP_041639776.1 and WP_041639955.1 | -
THMDt2: Thymidine transport in via proton symport | H+ [extracellular space] + Thymidine [extracellular space] => H+ [cytosol] + Thymidine [cytosol] | several | - | WP_011201057.1 | -
TREpts: Trehalose transport via PEP:Pyr PTS | Phosphoenolpyruvate [cytosol] + Trehalose [extracellular space] => Pyruvate [cytosol] + Alpha,alpha'-Trehalose 6-phosphate [cytosol] | several | 2.7.1.69 | WP_011200411.1 and WP_011200681.1 and WP_011200682.1 and WP_011200683.1 | -
TRPt2r: L tryptophan reversible transport via proton symport | H+ [extracellular space] + L-Tryptophan [extracellular space] <=> H+ [cytosol] + L-Tryptophan [cytosol] | several | - | WP_041640235.1 | -
TSULabc: Thiosulfate transport via ABC system | ATP [cytosol] + H2O [cytosol] + Thiosulfate [extracellular space] => ADP [cytosol] + H+ [cytosol] + Phosphate [cytosol] + Thiosulfate [cytosol] | several | 3.6.3.25 | WP_011200434.1 and WP_011200435.1 and WP_041639774.1 and WP_041639776.1 | -
TTDCAt2: Tetradecanoate transport via proton symport | H+ [extracellular space] + Tetradecanoate (n-C14:0) [extracellular space] => H+ [cytosol] + Tetradecanoate (n-C14:0) [cytosol] | several | - | WP_011199817.1 | -
TTONtex: Trithionate transport | Trithionate [extracellular space] => Trithionate [periplasm] | several | - | - | -
TYRt2r: L tyrosine reversible transport via proton symport | H+ [extracellular space] + L-Tyrosine [extracellular space] <=> H+ [cytosol] + L-Tyrosine [cytosol] | several | - | WP_041639682.1 | -
URAt2: Uracil transport in via proton symport | H+ [extracellular space] + Uracil [extracellular space] => H+ [cytosol] + Uracil [cytosol] | several | - | WP_011201039.1 | -
VALt2r: L valine reversible transport via proton symport | H+ [extracellular space] + L-Valine [extracellular space] <=> H+ [cytosol] + L-Valine [cytosol] | several | - | WP_011199668.1 or (WP_011199943.1 and WP_011199944.1) | -
XANt2: Xanthine transport in via proton symport | H+ [extracellular space] + Xanthine [extracellular space] => H+ [cytosol] + Xanthine [cytosol] | several | - | WP_011199754.1 | -
XYLt2: D-xylose transport in via proton symport | H+ [extracellular space] + D-Xylose [extracellular space] => H+ [cytosol] + D-Xylose [cytosol] | several | - | WP_011201519.1 | -
ZNabc: Zinc transport via ABC system | ATP [cytosol] + H2O [cytosol] + Zinc [extracellular space] => ADP [cytosol] + H+ [cytosol] + Phosphate [cytosol] + Zinc [cytosol] | several | 3.6.3.5 | - | -
FORt2: Formate transport in via proton symport | Formate [extracellular space] + H+ [extracellular space] => Formate [cytosol] + H+ [cytosol] | several | - | WP_011199582.1 | -
FORti: Formate transport via diffusion | Formate [cytosol] => Formate [extracellular space] | several | - | WP_011199582.1 | -